Bacteriochlorophyll biosynthesis (light-independent) in Candidatus Chloroploca asiatica

Class: Porphyrin-containing compound metabolism. Proteins placed by automatic annotation (unreviewed entries).

Member: ferredoxin:protochlorophyllide reductase (ATP-dependent) (EC 1.3.7.7). Genes: bchN (A9Q02_06635, A0A2H3KG08), bchB (A9Q02_06630, A0A2H3KS15), bchL (A9Q02_06620, A0A2H3L319)
  chlorophyllide a + oxidized 2[4Fe-4S]-[ferredoxin] + 2 ADP + 2 phosphate = protochlorophyllide a + reduced 2[4Fe-4S]-[ferredoxin] + 2 ATP + 2 H2O [RHEA:28202]
